Sucrose metabolism in Anaerococcus prevotii DSM 20548

Class: Glycan biosynthesis. Proteins placed by automatic annotation (unreviewed entries).

Other members. Genes: Apre_0794 (C7RH61)
